Organism: Methylobacillus rhizosphaerae. Proteins placed by automatic annotation (unreviewed entries).

Member: glycerol-3-phosphate dehydrogenase [NAD(P)(+)] (EC 1.1.1.94); glycerol-3-phosphate dehydrogenase (NAD(+)) (EC 1.1.1.8). Genes: gpsA (SAMN05192560_0377, A0A238Y218)
  sn-glycerol 3-phosphate + NAD(+) = dihydroxyacetone phosphate + NADH + H(+) [RHEA:11092]
  sn-glycerol 3-phosphate + NADP(+) = dihydroxyacetone phosphate + NADPH + H(+) [RHEA:11096]

Pathway: glycerophospholipid metabolism (membrane lipid metabolism) in Methylobacillus rhizosphaerae.
